A KEGG organism pathway
Organism: Actinotignum schaalii (Prokaryotes > Bacteria > Actinomycetota > Actinotignum)
The steps and any description are KEGG's general ones. This genome's genes are matched to them by orthology.

Reactions
* (1R,6R)-6-Hydroxy-2-succinylcyclohexa-2,4-diene-1-carboxylate => 2-Succinylbenzoate. 2-Succinylbenzoate + H2O <=> (1R,6R)-6-Hydroxy-2-succinylcyclohexa-2,4-diene-1-carboxylate (R04031, EC 4.2.1.113). Catalysed by o-succinylbenzoate synthase: FB03_03720.
* 2-Succinylbenzoyl-CoA <=> 1,4-Dihydroxy-2-naphthoyl-CoA. 2-Succinylbenzoyl-CoA <=> 1,4-Dihydroxy-2-naphthoyl-CoA + H2O (R07263, EC 4.1.3.36). Catalysed by naphthoate synthase: FB03_03715.
* 2-Methoxy-6-all-trans-polyprenyl-1,4-benzoquinol => 5-Methoxy-2-methyl-3-(all-trans-polyprenyl)benzene-1,4-diol. S-Adenosyl-L-methionine + 2-Methoxy-6-all-trans-polyprenyl-1,4-benzoquinol <=> S-Adenosyl-L-homocysteine + 5-Methoxy-2-methyl-3-(all-trans-polyprenyl)benzene-1,4-diol (R09737, EC 2.1.1.201). Catalysed by demethylmenaquinone methyltransferase / 2-methoxy-6-polyprenyl-1,4-benzoquinol methylase: FB03_08185.
* 1,4-Dihydroxy-2-naphthoate + all-trans-Polyprenyl diphosphate => Demethylmenaquinol. all-trans-Polyprenyl diphosphate + 1,4-Dihydroxy-2-naphthoate <=> Demethylmenaquinol + Diphosphate + CO2 (R10757, EC 2.5.1.74). Catalysed by 1,4-dihydroxy-2-naphthoate polyprenyltransferase: FB03_08175.
* Demethylmenaquinol => Menaquinol. Demethylmenaquinol + S-Adenosyl-L-methionine <=> Menaquinol + S-Adenosyl-L-homocysteine (R09736, EC 2.1.1.163). Catalysed by demethylmenaquinone methyltransferase / 2-methoxy-6-polyprenyl-1,4-benzoquinol methylase: FB03_08185.
* 2-Polyprenyl-6-methoxy-1,4-benzoquinone + S-Adenosyl-L-methionine <=> 2-Polyprenyl-3-methyl-6-methoxy-1,4-benzoquinone + S-Adenosyl-L-homocysteine (R08774). Catalysed by demethylmenaquinone methyltransferase / 2-methoxy-6-polyprenyl-1,4-benzoquinol methylase: FB03_08185.

This pathway is Ubiquinone and other terpenoid-quinone biosynthesis - Actinotignum schaalii.
KEGG pathway asg00130
Class: Metabolism > Metabolism of cofactors and vitamins
